One subsystem of Chlorella Ohadii GEM (fayazsoleymani/c_ohadii_GEM), a genome-scale metabolic model of Chlorella ohadii: 4 reactions and 2 genes.

- trans-dienelactone + H2O → 2-maleylacetate + H+ in the mitochondrion. trans-4-carboxymethylenebut-2-en-4-olide lactonohydrolase;trans-dienelactone hydrolase (EC 3.1.1.45), encoded by KAI7843793.1.
- N-dimethylethanolamine phosphate + S-adenosyl-L-methionine → S-adenosyl-L-homocysteine + H+ + phosphocholine in the cytoplasm. S-adenosyl-L-methionine:N-dimethylethanolamine-phosphate N-methyltransferase (EC 2.1.1.103), encoded by KAI7837993.1.
- violaxanthin → trans-neoxanthin in the cytoplasm. neoxanthin synthase (EC 5.3.99.9), no gene assigned.
- trans-neoxanthin → 9'-cis-neoxanthin in the cytoplasm. neoxanthin isomerase, no gene assigned.

Genes: KAI7843793.1, KAI7837993.1

Subsystem: abscisic acid biosynthesis